GMP biosynthesis in Nocardia cyriacigeorgica GUH-2

Class: Purine metabolism. Proteins placed by automatic annotation (unreviewed entries).

Sub-pathway: GMP from XMP (L-Gln route)
Step 1 of 1: GMP synthase (glutamine-hydrolyzing) (EC 6.3.5.2). Genes: guaA (NOCYR_0951, H6R1M8)
  XMP + L-glutamine + ATP + H2O = GMP + L-glutamate + AMP + diphosphate + 2 H(+) [RHEA:11680]
